Phosphatidylcholine biosynthesis in Exophiala aquamarina CBS 119918

Class: Phospholipid metabolism. Proteins placed by automatic annotation (unreviewed entries).

Member: phosphatidylethanolamine N-methyltransferase (EC 2.1.1.17). Genes: A1O9_10966 (A0A072P1A4)
  a 1,2-diacyl-sn-glycero-3-phosphoethanolamine + S-adenosyl-L-methionine = a 1,2-diacyl-sn-glycero-3-phospho-N-methylethanolamine + S-adenosyl-L-homocysteine + H(+) [RHEA:11164]
Member: phosphatidyl-N-methylethanolamine N-methyltransferase (EC 2.1.1.71). Genes: A1O9_11133 (A0A072NYR9)
  a 1,2-diacyl-sn-glycero-3-phospho-N-methylethanolamine + S-adenosyl-L-methionine = a 1,2-diacyl-sn-glycero-3-phospho-N,N-dimethylethanolamine + S-adenosyl-L-homocysteine + H(+) [RHEA:32735]
  a 1,2-diacyl-sn-glycero-3-phospho-N,N-dimethylethanolamine + S-adenosyl-L-methionine = a 1,2-diacyl-sn-glycero-3-phosphocholine + S-adenosyl-L-homocysteine + H(+) [RHEA:32739]
